Organism: Chenopodium quinoa
Source: MapMan bin assignment (PLAZA 5.0)

EXO9 core (22):
AUR62000636, AUR62006496, AUR62006497, AUR62023015, AUR62023504, AUR62024448, AUR62026913, AUR62030968, AUR62043392, LOC110690772, LOC110700399, LOC110701406, LOC110705584, LOC110705620, LOC110707284, LOC110711881, LOC110714286, LOC110714288, LOC110724951, LOC110725316, LOC110735153, LOC110738990

Associated co-factor activities (30):
AUR62020615, AUR62025837, AUR62029381, AUR62034287, AUR62035192, AUR62041184, LOC110682150, LOC110682876, LOC110683789, LOC110684859, LOC110685481, LOC110685974, LOC110687913, LOC110688325, LOC110699110, LOC110700170, LOC110702899, LOC110703461, LOC110705273, LOC110705344, LOC110706925, LOC110710326, LOC110711887, LOC110720221, LOC110724434,
LOC110725674, LOC110725738, LOC110728877, LOC110739139, LOC110739869

MapMan bin: RNA processing > RNA surveillance > exosome complex
Identifier: 16.4.1
Parent bin: RNA processing > RNA surveillance
Child terms with annotated genes: RNA processing > RNA surveillance > exosome complex > EXO9 core complex (22); RNA processing > RNA surveillance > exosome complex > associated co-factor activities (30)
